Organism: Homo sapiens
Modification: phosphorylation
Evidence: text mining, prediction, high-throughput screens or automatic expansion of pathway diagrams; not curated as such by hand; the effect may be indirect

Proteins and sites reported downstream:
- NOS3: Ser1177 [REACH, Sparser; PMID 25015964, 28912893]
- PLN: Ser16 [Sparser; PMID 20942811]

Upstream protein: UCN2
Protein name: Urocortin-2